Cytoskeleton organisation > microfilament network > actin polymerisation > profilin actin nucleation protein
Sorghum bicolor, MapMan bin assignment (PLAZA 5.0)

Identifier: 20.2.2.3
Parent bin: Cytoskeleton organisation > microfilament network > actin polymerisation

Genes assigned to this bin (4):
- LOC110430122 (profilin-2)
- LOC8062164 (profilin-A)
- LOC8071328 (profilin-4)
- LOC8083003 (profilin-A)
